Pathway: Homologous recombination - Bacillus albus
KEGG pathway balu03440
Organism: Bacillus albus (Prokaryotes > Bacteria > Bacilli > Bacillus)
Projected from a reference pathway through KEGG orthologs, so not all of it need apply to this organism.
Class: Genetic Information Processing > Replication and repair

Genes
recJ (QRY64_24945): single-stranded-DNA-specific exonuclease RecJ [K07462; EC 3.1.-.-]
QRY64_13285: single-stranded DNA-binding protein [K03111]
ssb (QRY64_30155): single-stranded DNA-binding protein [K03111]
recF (QRY64_02365): DNA replication/repair protein RecF [K03629]
recO (QRY64_24400): DNA repair protein RecO [K03584]
recR (QRY64_02480): recombination protein RecR [K06187]
recA (QRY64_21535): recombinase RecA [K03553]
polA (QRY64_25840): DNA polymerase I [K02335; EC 2.7.7.7]
ruvA (QRY64_25005): Holliday junction DNA helicase RuvA [K03550]
ruvB (QRY64_25000): Holliday junction branch migration DNA helicase RuvB [K03551; EC 5.6.2.4]
recG (QRY64_22160): ATP-dependent DNA helicase RecG [K03655; EC 5.6.2.4]
QRY64_24865: ATP-dependent RecD-like DNA helicase [K03581; EC 3.1.11.5]
dnaE (QRY64_25930): DNA polymerase III subunit alpha [K02337; EC 2.7.7.7]
QRY64_21975: PolC-type DNA polymerase III [K03763; EC 2.7.7.7]
dnaN (QRY64_02355): DNA polymerase III subunit beta [K02338; EC 2.7.7.7]
dnaN (QRY64_16085): DNA polymerase III subunit beta [K02338; EC 2.7.7.7]
dnaX (QRY64_02470): DNA polymerase III subunit gamma/tau [K02343; EC 2.7.7.7]
holA (QRY64_24525): DNA polymerase III subunit delta [K02340; EC 2.7.7.7]
holB (QRY64_02535): DNA polymerase III subunit delta' [K02341; EC 2.7.7.7]
QRY64_20675: 3'-5' exonuclease [K02342; EC 2.7.7.7]
priA (QRY64_22230): primosomal protein N' [K04066; EC 5.6.2.4]
